Organism: Oryza brachyantha
Source: MapMan bin assignment (PLAZA 5.0)

Genes assigned to this bin (2):
- LOC102715432 (signal recognition particle 54 kDa protein 2)
- LOC102699405 (signal recognition particle 54 kDa protein 2-like)

MapMan bin: Protein translocation > endoplasmic reticulum > co-translational insertion system > SRP (signal recognition particle) complex > component SRP54
Identifier: 23.3.1.1.5
Parent bin: Protein translocation > endoplasmic reticulum > co-translational insertion system > SRP (signal recognition particle) complex
